A KEGG organism pathway
Organism: Lactiplantibacillus argentoratensis (Prokaryotes > Bacteria > Bacilli > Lactiplantibacillus)
Derived from the reference map by orthology, which does not show that the pathway is active here.

Reaction sequence 1:
Step 1: 5-Phospho-alpha-D-ribose 1-diphosphate + L-Glutamine => 5-Phosphoribosylamine. 5-Phosphoribosylamine + Diphosphate + L-Glutamate <=> L-Glutamine + 5-Phospho-alpha-D-ribose 1-diphosphate + H2O (R01072, EC 2.4.2.14). Catalysed by amidophosphoribosyltransferase: LPA65_11765.
Step 2: 5-Phosphoribosylamine => 5'-Phosphoribosylglycinamide. ATP + 5-Phosphoribosylamine + Glycine <=> ADP + Orthophosphate + 5'-Phosphoribosylglycinamide (R04144, EC 6.3.4.13). Catalysed by phosphoribosylamine---glycine ligase: purD (LPA65_11745).
Step 3: 5'-Phosphoribosylglycinamide => 5'-Phosphoribosyl-N-formylglycinamide. 10-Formyltetrahydrofolate + 5'-Phosphoribosylglycinamide <=> Tetrahydrofolate + 5'-Phosphoribosyl-N-formylglycinamide (R04325, EC 2.1.2.2). Catalysed by phosphoribosylglycinamide formyltransferase 1: purN (LPA65_11755).
Step 4: 5'-Phosphoribosyl-N-formylglycinamide => 2-(Formamido)-N1-(5'-phosphoribosyl)acetamidine. ATP + 5'-Phosphoribosyl-N-formylglycinamide + L-Glutamine + H2O <=> ADP + Orthophosphate + 2-(Formamido)-N1-(5'-phosphoribosyl)acetamidine + L-Glutamate (R04463, EC 6.3.5.3). Catalysed by phosphoribosylformylglycinamidine synthase subunit PurS: purS (LPA65_11780); phosphoribosylformylglycinamidine synthase subunit PurQ / glutaminase: purQ (LPA65_11775); phosphoribosylformylglycinamidine synthase subunit PurL: purL (LPA65_11770).
Step 5: 2-(Formamido)-N1-(5'-phosphoribosyl)acetamidine => Aminoimidazole ribotide. ATP + 2-(Formamido)-N1-(5'-phosphoribosyl)acetamidine <=> ADP + Orthophosphate + Aminoimidazole ribotide (R04208, EC 6.3.3.1). Catalysed by phosphoribosylformylglycinamidine cyclo-ligase: LPA65_11760.
Step 6: Aminoimidazole ribotide => 5-Carboxyamino-1-(5-phospho-D-ribosyl)imidazole. ATP + Aminoimidazole ribotide + HCO3- <=> ADP + Orthophosphate + 5-Carboxyamino-1-(5-phospho-D-ribosyl)imidazole (R07404, EC 6.3.4.18). Catalysed by 5-(carboxyamino)imidazole ribonucleotide synthase: LPA65_04615, purK (LPA65_11790).
Step 7: 5-Carboxyamino-1-(5-phospho-D-ribosyl)imidazole <=> 1-(5-Phospho-D-ribosyl)-5-amino-4-imidazolecarboxylate (R07405, EC 5.4.99.18). Catalysed by 5-(carboxyamino)imidazole ribonucleotide mutase: purE (LPA65_11795).
Step 8: 1-(5-Phospho-D-ribosyl)-5-amino-4-imidazolecarboxylate <=> 1-(5'-Phosphoribosyl)-5-amino-4-(N-succinocarboxamide)-imidazole. ATP + 1-(5-Phospho-D-ribosyl)-5-amino-4-imidazolecarboxylate + L-Aspartate <=> ADP + Orthophosphate + 1-(5'-Phosphoribosyl)-5-amino-4-(N-succinocarboxamide)-imidazole (R04591, EC 6.3.2.6). Catalysed by phosphoribosylaminoimidazole-succinocarboxamide synthase: LPA65_11785.
Step 9: 1-(5'-Phosphoribosyl)-5-amino-4-(N-succinocarboxamide)-imidazole <=> 1-(5'-Phosphoribosyl)-5-amino-4-imidazolecarboxamide. 1-(5'-Phosphoribosyl)-5-amino-4-(N-succinocarboxamide)-imidazole <=> Fumarate + 1-(5'-Phosphoribosyl)-5-amino-4-imidazolecarboxamide (R04559, EC 4.3.2.2). Catalysed by adenylosuccinate lyase: purB (LPA65_14080).
Step 10: 1-(5'-Phosphoribosyl)-5-amino-4-imidazolecarboxamide => 1-(5'-Phosphoribosyl)-5-formamido-4-imidazolecarboxamide. 10-Formyltetrahydrofolate + 1-(5'-Phosphoribosyl)-5-amino-4-imidazolecarboxamide <=> Tetrahydrofolate + 1-(5'-Phosphoribosyl)-5-formamido-4-imidazolecarboxamide (R04560, EC 2.1.2.3). Catalysed by phosphoribosylaminoimidazolecarboxamide formyltransferase / IMP cyclohydrolase: purH (LPA65_11750).
Step 11: 1-(5'-Phosphoribosyl)-5-formamido-4-imidazolecarboxamide <=> IMP. IMP + H2O <=> 1-(5'-Phosphoribosyl)-5-formamido-4-imidazolecarboxamide (R01127, EC 3.5.4.10). Catalysed by phosphoribosylaminoimidazolecarboxamide formyltransferase / IMP cyclohydrolase: purH.

Reaction sequence 2:
Step 1: IMP => Xanthosine 5'-phosphate. IMP + NAD+ + H2O <=> Xanthosine 5'-phosphate + NADH + H+ (R01130, EC 1.1.1.205). Catalysed by IMP dehydrogenase: LPA65_13720.
Step 2: Xanthosine 5'-phosphate => GMP. ATP + Xanthosine 5'-phosphate + Ammonia <=> AMP + Diphosphate + GMP (R01230, EC 6.3.5.2). Catalysed by GMP synthase (glutamine-hydrolysing): LPA65_03660. Alternatively: ATP + Xanthosine 5'-phosphate + L-Glutamine + H2O <=> AMP + Diphosphate + GMP + L-Glutamate (R01231, EC 6.3.5.2). Catalysed by GMP synthase (glutamine-hydrolysing): LPA65_03660.
Step 3: GMP <=> GDP. ATP + GMP <=> ADP + GDP (R00332, EC 2.7.4.8). Catalysed by guanylate kinase: LPA65_03485, LPA65_06410.
Step 4: GDP <=> GTP. ATP + GDP <=> ADP + GTP (R00330, EC 2.7.4.6). Catalysed by nucleoside-diphosphate kinase: LPA65_01070.

Reaction sequence 3:
Step 1: IMP => N6-(1,2-Dicarboxyethyl)-AMP. GTP + IMP + L-Aspartate <=> GDP + Orthophosphate + N6-(1,2-Dicarboxyethyl)-AMP (R01135, EC 6.3.4.4). Catalysed by adenylosuccinate synthase: LPA65_14085.
Step 2: N6-(1,2-Dicarboxyethyl)-AMP => AMP. N6-(1,2-Dicarboxyethyl)-AMP <=> Fumarate + AMP (R01083, EC 4.3.2.2). Catalysed by adenylosuccinate lyase: purB.
Step 3: AMP <=> ADP. ATP + AMP <=> 2 ADP (R00127, EC 2.7.4.3). Catalysed by adenylate kinase: LPA65_04260.
Step 4: ADP <=> ATP. ATP + NDP <=> ADP + Nucleoside triphosphate (R00331, EC 2.7.4.6). Catalysed by nucleoside-diphosphate kinase: LPA65_01070.

Reaction sequence 4:
Step 1: ADP => dADP. dADP + Thioredoxin disulfide + H2O <=> Thioredoxin + ADP (R02017, EC 1.17.4.1). Catalysed by ribonucleoside-diphosphate reductase alpha chain: nrdE (LPA65_02730), nrdE (LPA65_16025); ribonucleoside-diphosphate reductase beta chain: nrdF (LPA65_02725), nrdF (LPA65_16015), LPA65_16020.
Step 2: dADP <=> dATP. ATP + dADP <=> ADP + dATP (R01137, EC 2.7.4.6). Catalysed by nucleoside-diphosphate kinase: LPA65_01070.
Step 3: New starting compound: GDP => dGDP. dGDP + Thioredoxin disulfide + H2O <=> GDP + Thioredoxin (R02019, EC 1.17.4.1). Catalysed by ribonucleoside-diphosphate reductase alpha chain: nrdE; ribonucleoside-diphosphate reductase beta chain: nrdF, LPA65_16020.
Step 4: dGDP <=> dGTP. ATP + dGDP <=> ADP + dGTP (R01857, EC 2.7.4.6). Catalysed by nucleoside-diphosphate kinase: LPA65_01070.
Step 5: New starting compound: CDP => dCDP. dCDP + Thioredoxin disulfide + H2O <=> Thioredoxin + CDP (R02024, EC 1.17.4.1). Catalysed by ribonucleoside-diphosphate reductase alpha chain: nrdE; ribonucleoside-diphosphate reductase beta chain: nrdF, LPA65_16020.
Step 6: dCDP => dCTP. ATP + dCDP <=> ADP + dCTP (R02326, EC 2.7.4.6). Catalysed by nucleoside-diphosphate kinase: LPA65_01070.
Step 7: New starting compound: UDP => dUDP. dUDP + Thioredoxin disulfide + H2O <=> Thioredoxin + UDP (R02018, EC 1.17.4.1). Catalysed by ribonucleoside-diphosphate reductase alpha chain: nrdE; ribonucleoside-diphosphate reductase beta chain: nrdF, LPA65_16020.
Step 8: dUDP => dUTP. ATP + dUDP <=> ADP + dUTP (R02331, EC 2.7.4.6). Catalysed by nucleoside-diphosphate kinase: LPA65_01070.

Further reactions:
- D-Ribose 5-phosphate => 5-Phospho-alpha-D-ribose 1-diphosphate. ATP + D-Ribose 5-phosphate <=> AMP + 5-Phospho-alpha-D-ribose 1-diphosphate (R01049, EC 2.7.6.1). Catalysed by ribose-phosphate pyrophosphokinase: LPA65_02045, LPA65_08640.
- 1-(5'-Phosphoribosyl)-5-amino-4-imidazolecarboxamide <=> 5-Amino-4-imidazolecarboxyamide. 1-(5'-Phosphoribosyl)-5-amino-4-imidazolecarboxamide + Diphosphate <=> 5-Amino-4-imidazolecarboxyamide + 5-Phospho-alpha-D-ribose 1-diphosphate (R04378, EC 2.4.2.7). Catalysed by adenine phosphoribosyltransferase: LPA65_08310.
- Adenine => Hypoxanthine. Adenine + H2O <=> Hypoxanthine + Ammonia (R01244, EC 3.5.4.2). Catalysed by adenine deaminase: ade (LPA65_14350).
- Hypoxanthine => IMP. IMP + Diphosphate <=> Hypoxanthine + 5-Phospho-alpha-D-ribose 1-diphosphate (R01132, EC 2.4.2.8). Catalysed by hypoxanthine phosphoribosyltransferase: hpt (LPA65_02325).
- dAMP <=> dADP. ATP + dAMP <=> ADP + dADP (R01547, EC 2.7.4.3). Catalysed by adenylate kinase: LPA65_04260.
- AMP <=> Adenine. AMP + Diphosphate <=> Adenine + 5-Phospho-alpha-D-ribose 1-diphosphate (R00190, EC 2.4.2.7). Catalysed by adenine phosphoribosyltransferase: LPA65_08310.
- Xanthine => Xanthosine 5'-phosphate. Xanthosine 5'-phosphate + Diphosphate <=> Xanthine + 5-Phospho-alpha-D-ribose 1-diphosphate (R02142, EC 2.4.2.22, 2.4.2.8). Catalysed by hypoxanthine phosphoribosyltransferase: hpt; xanthine phosphoribosyltransferase: LPA65_04605.
- P1,P4-Bis(5'-adenosyl)tetraphosphate => ADP. P1,P4-Bis(5'-adenosyl)tetraphosphate + H2O <=> 2 ADP (R00125, EC 3.6.1.41). Catalysed by bis(5'-nucleosyl)-tetraphosphatase (symmetrical): LPA65_06035.
- 3',5'-Cyclic AMP => AMP. 3',5'-Cyclic AMP + H2O <=> AMP (R00191, EC 3.1.4.17). Catalysed by 3',5'-cyclic-nucleotide phosphodiesterase: LPA65_13935.
- ATP => dATP. ATP + Formate <=> dATP + CO2 + H2O (R11634, EC 1.1.98.6). Catalysed by ribonucleoside-triphosphate reductase (formate): LPA65_12650, LPA65_15780.
- GMP => IMP. IMP + Ammonia + NADP+ <=> GMP + NADPH + H+ (R01134, EC 1.7.1.7). Catalysed by GMP reductase: LPA65_14090.
- Guanine => GMP. GMP + Diphosphate <=> Guanine + 5-Phospho-alpha-D-ribose 1-diphosphate (R01229, EC 2.4.2.22, 2.4.2.8). Catalysed by hypoxanthine phosphoribosyltransferase: hpt; xanthine phosphoribosyltransferase: LPA65_04605.
- dGTP => dGMP. dGTP + H2O <=> dGMP + Diphosphate (R01855, EC 3.6.1.-). Catalysed by XTP/dITP diphosphohydrolase: LPA65_09210, LPA65_14190.
- dGMP <=> dGDP. ATP + dGMP <=> ADP + dGDP (R02090, EC 2.7.4.8). Catalysed by guanylate kinase: LPA65_03485, LPA65_06410.
- N6-Succino-2-amino-2'-deoxyadenylate => dZMP. N6-Succino-2-amino-2'-deoxyadenylate <=> dZMP + Fumarate (R12851, EC 4.3.2.2). Catalysed by adenylosuccinate lyase: purB.
- dZMP => dZDP. dZMP + ATP <=> dZDP + ADP (R12852, EC 2.7.4.8). Catalysed by guanylate kinase: LPA65_03485, LPA65_06410.
- dZDP => dZTP. dZDP + ATP <=> dZTP + ADP (R12853, EC 2.7.4.6). Catalysed by nucleoside-diphosphate kinase: LPA65_01070.
- GTP => Guanosine 3'-diphosphate 5'-triphosphate. ATP + GTP <=> AMP + Guanosine 3'-diphosphate 5'-triphosphate (R00429, EC 2.7.6.5). Catalysed by GTP diphosphokinase / guanosine-3',5'-bis(diphosphate) 3'-diphosphatase: LPA65_07955; GTP pyrophosphokinase: LPA65_01255, LPA65_08875.
- Guanosine 3'-diphosphate 5'-triphosphate <=> Guanosine 3',5'-bis(diphosphate). Guanosine 3'-diphosphate 5'-triphosphate + H2O <=> Guanosine 3',5'-bis(diphosphate) + Orthophosphate (R03409, EC 3.6.1.11, 3.6.1.40). Catalysed by exopolyphosphatase / guanosine-5'-triphosphate,3'-diphosphate pyrophosphatase: LPA65_01950, ppx (LPA65_03375), LPA65_03385.
- Guanosine 3',5'-bis(diphosphate) <=> GDP. Guanosine 3',5'-bis(diphosphate) + H2O <=> GDP + Diphosphate (R00336, EC 3.1.7.2). Catalysed by GTP diphosphokinase / guanosine-3',5'-bis(diphosphate) 3'-diphosphatase: LPA65_07955.
- 3',5'-Cyclic GMP => GMP. 3',5'-Cyclic GMP + H2O <=> GMP (R01234, EC 3.1.4.17). Catalysed by 3',5'-cyclic-nucleotide phosphodiesterase: LPA65_13935.
- GTP => dGTP. GTP + Formate <=> dGTP + CO2 + H2O (R11633, EC 1.1.98.6). Catalysed by ribonucleoside-triphosphate reductase (formate): LPA65_12650, LPA65_15780.
- IDP <=> ITP. ATP + IDP <=> ADP + ITP (R00722, EC 2.7.4.6). Catalysed by nucleoside-diphosphate kinase: LPA65_01070.
- ITP => IMP. ITP + H2O <=> IMP + Diphosphate (R00720, EC 3.6.1.66). Catalysed by XTP/dITP diphosphohydrolase: LPA65_09210, LPA65_14190.
- ADP-ribose => D-Ribose 5-phosphate. ADP-ribose + H2O <=> AMP + D-Ribose 5-phosphate (R01054, EC 3.6.1.13, 3.6.1.-). Catalysed by ADP-ribose diphosphatase: LPA65_08715, LPA65_11940.
- alpha-D-Ribose 1-phosphate <=> D-Ribose 5-phosphate (R01057, EC 5.4.2.2). Catalysed by phosphoglucomutase: LPA65_03035.
- XTP => Xanthosine 5'-phosphate. XTP + H2O <=> Xanthosine 5'-phosphate + Diphosphate (R02720, EC 3.6.1.66). Catalysed by XTP/dITP diphosphohydrolase: LPA65_09210, LPA65_14190.
- dIDP <=> dITP. ATP + dIDP <=> ADP + dITP (R03530, EC 2.7.4.6). Catalysed by nucleoside-diphosphate kinase: LPA65_01070.
- dITP => 2'-Deoxyinosine 5'-phosphate. dITP + H2O <=> 2'-Deoxyinosine 5'-phosphate + Diphosphate (R03531, EC 3.6.1.66). Catalysed by XTP/dITP diphosphohydrolase: LPA65_09210, LPA65_14190.
- 2',3'-Cyclic AMP => 3'-AMP. 2',3'-Cyclic AMP + H2O <=> 3'-AMP (R03537, EC 3.1.4.16). Catalysed by 2',3'-cyclic-nucleotide 2'-phosphodiesterase: LPA65_09330.
- 2',3'-Cyclic GMP => Guanosine 3'-phosphate. 2',3'-Cyclic GMP + H2O <=> Guanosine 3'-phosphate (R05135, EC 3.1.4.16). Catalysed by 2',3'-cyclic-nucleotide 2'-phosphodiesterase: LPA65_09330.
- Sulfate => Adenylyl sulfate. ATP + Sulfate <=> Diphosphate + Adenylyl sulfate (R00529, EC 2.7.7.4). Catalysed by sulfate adenylyltransferase: sat (LPA65_05485).
- Adenylyl sulfate => 3'-Phosphoadenylyl sulfate. ATP + Adenylyl sulfate <=> ADP + 3'-Phosphoadenylyl sulfate (R00509, EC 2.7.1.25). Catalysed by adenylylsulfate kinase: cysC (LPA65_05490).

The pathway described above: Purine metabolism - Lactiplantibacillus argentoratensis
KEGG pathway larg00230
Class: Metabolism > Nucleotide metabolism

Modules complete in this genome:
- De novo purine biosynthesis, PRPP + glutamine => IMP (M00048)
- Adenine ribonucleotide biosynthesis, IMP => ADP,ATP (M00049)
- Guanine ribonucleotide biosynthesis, IMP => GDP,GTP (M00050)
- Deoxyribonucleotide biosynthesis, ADP/GDP/CDP/UDP => dATP/dGTP/dCTP/dUTP (M00053)
- PRPP biosynthesis, ribose-5P => PRPP (M00005)
